Pathway: Betalain biosynthesis - Triticum dicoccoides (wild emmer wheat)
KEGG pathway tdc00965
Organism: Triticum dicoccoides (wild emmer wheat) (Eukaryotes > Plants > Monocots > Grass family)
Projected from a reference pathway through KEGG orthologs, so not all of it need apply to this organism.
Class: Metabolism > Biosynthesis of other secondary metabolites

Betalains are water-soluble nitrogen-containing pigments that are present in plants belonging to the order Caryophyllales (such as cactus and amaranth families) and in higher fungi. They contain betalamic acid as the chromophore and are classified into two types: betacyanins and betaxanthins. Betacyanins contain a cyclo-DOPA residue and exhibit red/violet coloration, while betaxanthins contain different amino acids or amino side chains and exhibit a yellow/orange coloration. The condensation of betalamic acid with amino acids (including cyclo-DOPA or amines) in plants is a spontaneous reaction, not an enzyme-catalyzed reaction.

Reactions
* 3,4-Dihydroxy-L-phenylalanine => Dopamine. 3,4-Dihydroxy-L-phenylalanine <=> Dopamine + CO2 (R02080, EC 4.1.1.28). Catalysed by aromatic-L-amino-acid/L-tryptophan decarboxylase: 119270969, 119272440, 119272443, 119272550, 119279789, 119280487, 119281836, 119289785, 119294315, 119294322, 119294339, 119300823, 119301313, 119301322, 119308289, 119331582, 119331801, 119343285, 119343286, 119344493, 119356858, 119356859, 119358473, 119366655, 119368619, 119368620.
